Glycogenosis, Type VII. Tarui Disease (SMP0120815, PW122076)

Organism: Rattus norvegicus
Category: Metabolite Pathway / Disease
Propagated by homology from SMP0000531

Summary:
Glycogen storage disease, Type VII, also called GSD VII and Tarui Disease, is an inborn error of metabolism (IEM) and metabolic disorder caused by a defective 6-phosphofructokinase. 6-phosphofructokinase catalyzes the conversion of fructose 6-phosphate into fructose 1,6-bisphosphate which is the substrate of fructose-bisphosphate aldolase A. This disorder is characterized by a large accumulation of fructose 6-phosphate. Symptoms of the disorder include anemia, increased muscle glycogen content and myotonia. Currently, the major treatment for Glycogen storage disease, Type VII is associated with diet management.

Steps:
1. Adenosine triphosphate + Pyruvic acid <=> Adenosine diphosphate + Phosphoenolpyruvic acid; catalyst: Pyruvate kinase PKLR (Pklr); EC 2.7.1.40; in Cytosol
2. Glucose 1-phosphate + Water => Phosphate + D-Glucose; catalyst: Glucose-6-phosphatase (G6pc); EC 3.1.3.9; in Cytosol
3. Transport: D-Glucose [Cytosol] => D-Glucose; transporter: Solute carrier family 2, facilitated glucose transporter member 2 (Slc2a2)
4. Adenosine triphosphate + D-Glucose => Glucose 6-phosphate + Adenosine diphosphate; catalyst: Hexokinase-2 (Hk2); EC 2.7.1.1; in Cytosol
5. α-D-Glucose <=> β-D-Glucose; catalyst: Aldose 1-epimerase (Galm); EC 5.1.3.3; in Cytosol
6. Adenosine triphosphate + β-D-Glucose => Adenosine diphosphate + β-D-Glucose 6-phosphate; catalyst: Hexokinase-2 (Hk2); EC 2.7.1.1; in Cytosol
7. β-D-Glucose 6-phosphate <=> Fructose 6-phosphate; catalyst: Glucose-6-phosphate isomerase (Gpi); EC 5.3.1.9; in Cytosol
8. Adenosine triphosphate + Fructose 6-phosphate => Adenosine diphosphate + Fructose 1,6-bisphosphate; catalyst: ATP-dependent 6-phosphofructokinase, muscle type (Pfkm); EC 2.7.1.11; in Cytosol
9. Fructose 1,6-bisphosphate => Dihydroxyacetone phosphate + D-Glyceraldehyde 3-phosphate; catalyst: Fructose-bisphosphate aldolase A (Aldoa); EC 4.1.2.13; in Cytosol
10. Dihydroxyacetone phosphate <=> D-Glyceraldehyde 3-phosphate; catalyst: Triosephosphate isomerase (Tpi1); EC 5.3.1.1; in Cytosol
11. NAD + Phosphoric acid + D-Glyceraldehyde 3-phosphate <=> NADH + Glyceric acid 1,3-biphosphate; catalyst: Glyceraldehyde-3-phosphate dehydrogenase (Gapdh); in Cytosol
12. Adenosine diphosphate + Glyceric acid 1,3-biphosphate => Adenosine triphosphate + 3-Phosphoglyceric acid; in Cytosol
13. 3-Phosphoglyceric acid <=> 2-Phospho-D-glyceric acid; catalyst: Phosphoglycerate mutase 2 (Pgam2); in Cytosol
14. 2-Phospho-D-glyceric acid <=> Phosphoenolpyruvic acid + Water; catalyst: Alpha-enolase (Eno1); EC 4.2.1.11; in Cytosol
15. Glyceric acid 1,3-biphosphate <=> 2,3-Diphosphoglyceric acid; catalyst: Bisphosphoglycerate mutase (Pgam2); in Cytosol
16. 2,3-Diphosphoglyceric acid + Water <=> Phosphate + 3-Phosphoglyceric acid; catalyst: Bisphosphoglycerate mutase (Pgam2); in Cytosol
17. 2,3-Diphosphoglyceric acid + Water <=> Phosphate + 3-Phosphoglyceric acid; catalyst: Phosphoglycerate mutase 1 (Pgam1); in Cytosol
18. Fructose 6-phosphate <=> Glucose 6-phosphate; catalyst: Glucose-6-phosphate isomerase (Gpi); EC 5.3.1.9; in Cytosol
19. Adenosine triphosphate + α-D-Glucose => Glucose 6-phosphate + Adenosine diphosphate; catalyst: Hexokinase-2 (Hk2); EC 2.7.1.1; in Cytosol

Linked pathways:
Thiamine Metabolism (SMP0000076) via D-Glyceraldehyde 3-phosphate, Phosphoenolpyruvic acid; Pentose Phosphate Pathway (SMP0000031) via Glucose 1-phosphate, D-Glyceraldehyde 3-phosphate; Glycerolipid Metabolism (SMP0000039) via D-Glyceraldehyde 3-phosphate, 3-Phosphoglyceric acid; Galactose Metabolism (SMP0000043) via D-Glyceraldehyde 3-phosphate, D-Glucose; Starch and Sucrose Metabolism (SMP0000058) via Glucose 1-phosphate; Fructose and Mannose Degradation (SMP0000064) via D-Glyceraldehyde 3-phosphate, Fructose 6-phosphate; Pyruvate Metabolism (SMP0000060) via Pyruvic acid; Tyrosine Metabolism (SMP0000006) via Pyruvic acid; Nucleotide Sugars Metabolism (SMP0000010) via Glucose 1-phosphate; Pantothenate and CoA Biosynthesis (SMP0000027) via Pyruvic acid

Proteins:
Phosphoglycerate mutase 1 (Pgam1, Q6P0K6); Alpha-enolase (Eno1, Q6P504); Pyruvate kinase PKLR (Pklr, Q64618); Solute carrier family 2, facilitated glucose transporter member 2 (Slc2a2, Q6LE98); Hexokinase-2 (Hk2, Q9QWR1); Aldose 1-epimerase (Galm, Q66HG4); Glucose-6-phosphate isomerase (Gpi, Q6P6V0); ATP-dependent 6-phosphofructokinase, muscle type (Pfkm, Q63736); Glucose-6-phosphatase (G6pc, Q5FVC9); Phosphoglycerate mutase 2 (Pgam2, P16290); Triosephosphate isomerase (Tpi1, Q6P793); Glyceraldehyde-3-phosphate dehydrogenase (Gapdh, Q9QWU4); Fructose-bisphosphate aldolase A (Aldoa, Q63038)

Metabolites:
2,3-Diphosphoglyceric acid; 2-Phospho-D-glyceric acid; 3-Phosphoglyceric acid; Adenosine diphosphate; Adenosine triphosphate; D-Glucose; D-Glyceraldehyde 3-phosphate; Dihydroxyacetone phosphate; Fructose 1,6-bisphosphate; Fructose 6-phosphate; Glucose 1-phosphate; Glucose 6-phosphate; Glyceric acid 1,3-biphosphate; NAD; NADH; Phosphate; Phosphoenolpyruvic acid; Phosphoric acid; Pyruvic acid; Water; α-D-Glucose; β-D-Glucose; β-D-Glucose 6-phosphate

References:
PMID 18421897, PMID 1897984, PMID 7873617, PMID 7622509, PMID 15489334, PMID 22673903, PMID 19343716, PMID 8764833, PMID 3753977, PMID 2416636, PMID 3783705, PMID 7860767, PMID 8198588, PMID 8865366